Gluconeogenesis in Nocardioides thalensis

Class: Carbohydrate biosynthesis. Proteins placed by automatic annotation (unreviewed entries).

Member: phosphoenolpyruvate carboxykinase (GTP) (EC 4.1.1.32). Genes: pckG (HNR19_003983, A0A853C627)
  oxaloacetate + GTP = phosphoenolpyruvate + GDP + CO2 [RHEA:10388]
Member: fructose-bisphosphatase (EC 3.1.3.11). Genes: HNR19_003401 (A0A853C910)
  beta-D-fructose 1,6-bisphosphate + H2O = beta-D-fructose 6-phosphate + phosphate [RHEA:11064]
Member: glucose-6-phosphate isomerase (EC 5.3.1.9). Genes: pgi (HNR19_001957, A0A853C1K7)
  alpha-D-glucose 6-phosphate = beta-D-fructose 6-phosphate [RHEA:11816]
Member: triose-phosphate isomerase (EC 5.3.1.1). Genes: tpiA (HNR19_001952, A0A853C1S3)
  D-glyceraldehyde 3-phosphate = dihydroxyacetone phosphate [RHEA:18585]
